Strigolactone-mediated axillary bud dormancy and suppression of tillering

Organism: Dioscorea rotundata
Source: Plant Reactome R-DRO-9924511; GO: gravitropism (GO:0009630)

Inferred computationally, by protein orthology, from the curated rice pathway; names of forms and residue numbers follow that pathway's proteins.

Parent pathway: Shoot gravitropism: development, growth, and architecture of shoot in response to gravity

Steps (the source gives no order; links and order are inferred where one step's product is used by another):

Reaction 1: HOX12/OsGT1 transcription in seedling
Outputs: HOX12/ OsGT1 (LOC120250599)
Location: nucleoplasm
Next: step 2

Reaction 2: Expression of EUI1
Outputs: CYP714D1/EUI1 (DRNTG_29045)
Location: endoplasmic reticulum membrane
Activated by: HOX12/ OsGT1 (LOC120250599) [nucleoplasm]
Next: step 3

Reaction 3: deactivation (epoxydation) of GA4 by EUI1
Equation: GA4 [cytosol] => 16alpha,17-epoxy GA4
Catalysed by: CYP714D1/EUI1 (DRNTG_29045) [endoplasmic reticulum membrane], monooxygenase activity
Where:
  GA4 = gibberellin A4

Reaction 4: Transcription of DWARF 14 (D14)
Outputs: LOC120253399
Location: nucleoplasm

Reaction 5: Expression of DWARF3
Outputs: Homologues of DWARF3 (D3)
Location: nucleoplasm
Where:
  Homologues of DWARF3 (D3) = any of LOC120251661, DRNTG_21242
Leads on, in another pathway, to: DWARF3 (D3) [nucleoplasm]->D53/D3 complex [nucleoplasm] (in Strigolactone signaling)

Reaction 6: Positive regulation of ABA biosynthesis enzyme NCED1
Outputs: NCED1 (DRNTG_14868)
Location: plastid

Participating genes (6): DRNTG_14868, DRNTG_21242, DRNTG_29045, LOC120250599, LOC120251661, LOC120253399